One subsystem of Path2Models BMID000000140272, a genome-scale metabolic model of Drosophila simulans: 6 reactions and 6 genes.
The model assigns no subsystems; reactions are grouped by the KEGG pathway of their KEGG reaction, so a group may be only a fragment of its pathway. Arrows are two-way because the pipeline did not curate directions.

1. L-tyrosine:2-oxoglutarate aminotransferase, EC 2.6.1.1, 2.6.1.5, 2.6.1.57, 2.6.1.9
   2-oxoglutarate + L-tyrosine zwitterion <-> 3-(4-hydroxyphenyl)pyruvate + L-glutamate  (intracellular)
   Genes: Dsim_GD17166 or Dsim_GD11164 or Dsim_GD22881

2. L-Tyrosine:oxygen oxidoreductase (deaminating), EC 1.4.3.2
   H(+) + H2O + dioxygen + L-tyrosine zwitterion <-> H(+) + NH4(+) + 3-(4-hydroxyphenyl)pyruvate + hydrogen peroxide  (intracellular)
   Genes: Dsim_GD11164 or Dsim_GD17166 or Dsim_GD22881

3. 4-(2-Aminoethyl)-1,2-benzenediol:oxygen oxidoreductase(deaminating)(flavin-containing), EC 1.4.3.21, 1.4.3.4, 1.4.3.6, 1.4.9.2
   H2O + dopamine + dioxygen <-> 3,4-dihydroxyphenylacetaldehyde + NH4(+) + hydrogen peroxide  (intracellular)
   Genes: Dsim_GD21084

4. L-tyrosine carboxy-lyase (tyramine-forming), EC 4.1.1.25, 4.1.1.28
   H(+) + L-tyrosine zwitterion <-> CO(2) + tyramine  (intracellular)
   Genes: Dsim_GD21778

5. 3,4-Dihydroxy-L-phenylalanine carboxy-lyase, EC 4.1.1.25, 4.1.1.28
   H(+) + L-dopa zwitterion <-> CO(2) + dopamine  (intracellular)
   Genes: Dsim_GD21778

6. 1,2-Benzenediol:oxygen oxidoreductase, EC 1.10.3.1, 1.14.18.1
   dioxygen + 2 L-tyrosine zwitterion <-> 2 L-dopa zwitterion  (intracellular)
   Genes: Dsim_GD13115

Genes: Dsim_GD17166, Dsim_GD11164, Dsim_GD22881, Dsim_GD21084, Dsim_GD21778, Dsim_GD13115

Subsystem: Isoquinoline alkaloid biosynthesis